Organism: Neobacillus drentensis JC05, genome GCF_021560175.1 (Bacilli); 5 of 8 orthologous groups of one pathway present.

- PdxB, 4-phosphoerythronate dehydrogenase (COG1052; EC 1.1.1.290): L1999_RS16450 (WP_235739537.1, 324 aa), L1999_RS25035 (WP_235741003.1, 330 aa)
- dxs, Deoxyxylulose-5-phosphate synthase (COG1154; EC 2.2.1.7): L1999_RS21215 (WP_235740385.1, 633 aa)
- pdxA, 4-hydroxy-L-threonine phosphate dehydrogenase PdxA (COG1995; EC 1.1.1.262): L1999_RS03530 (WP_235742263.1, 335 aa)
- SNZ1, Pyridoxal 5'-phosphate synthase subunit PdxS (COG0214; EC 4.3.3.6): L1999_RS17070 (WP_235739644.1, 294 aa)
- SNZ2, Pyridoxal 5'-phosphate synthase subunit PdxT (glutamine amidotransferase) (COG0311; EC 4.3.3.6): L1999_RS17065 (WP_235739643.1, 191 aa)
Not found in this genome: pdxJ (COG0854), pdxK (COG2240), pdxH (COG0259)

Pathway or system: Pyridoxal phosphate biosynthesis.
